L-serine biosynthesis in Lentibacillus salicampi

Class: Amino-acid biosynthesis. Proteins placed by automatic annotation (unreviewed entries).

Sub-pathway: L-serine from 3-phospho-D-glycerate
Step 1 of 3: phosphoglycerate dehydrogenase (EC 1.1.1.95); 2-oxoglutarate reductase (EC 1.1.1.399). Genes: E4U82_17920 (A0A4Y9A6R5)
  (2R)-3-phosphoglycerate + NAD(+) = 3-phosphooxypyruvate + NADH + H(+) [RHEA:12641]
  (R)-2-hydroxyglutarate + NAD(+) = 2-oxoglutarate + NADH + H(+) [RHEA:49612]
